RNA processing > organelle machinery > pre-mRNA splicing > plastidial RNA splicing > group-II intron splicing > ribonuclease (RNC1)
Gossypium hirsutum, MapMan bin assignment (PLAZA 5.0)

Identifier: 16.11.4.1.1.2
Parent bin: RNA processing > organelle machinery > pre-mRNA splicing > plastidial RNA splicing > group-II intron splicing

Genes assigned to this bin (2):
- Gohir.A12G075200
- Gohir.D12G073300
